Pathway: PPAR signaling pathway - Cygnus atratus (black swan)
KEGG pathway cata03320
Organism: Cygnus atratus (black swan) (Eukaryotes > Animals > Birds > Anseriformes)
Projected from a reference pathway through KEGG orthologs, so not all of it need apply to this organism.
Class: Organismal Systems > Endocrine system

Peroxisome proliferator-activated receptors (PPARs) are nuclear hormone receptors that are activated by fatty acids and their derivatives. PPAR has three subtypes (PPARalpha, beta/delta, and gamma) showing different expression patterns in vertebrates. Each of them is encoded in a separate gene and binds fatty acids and eicosanoids. PPARalpha plays a role in the clearance of circulating or cellular lipids via the regulation of gene expression involved in lipid metabolism in liver and skeletal muscle. PPARbeta/delta is involved in lipid oxidation and cell proliferation. PPARgamma promotes adipocyte differentiation to enhance blood glucose uptake.

Interactions and regulation (reference wiring, genes placed by orthology):
- Key: -> activation, -| inhibition, => induced expression, =| repressed expression, --- binding, -+- dissociation, ..> indirect effect, -/- lost interaction, ... state change.
- Leukotriene B4/8(S)-HETE -> PPARA (phosphorylation)
- 9-cis-Retinoic acid -> RXRA/RXRG (phosphorylation)
- the complex of PPARA + RXRA/RXRG => HMGCS2/HMGCS1; APOA1; APOA2; PLTP; ME1/ME3; SCD/SCD5; FADS2; 118251277 [CYP7A1]; 118251836 [CYP8B1]; NR1H3; DBI; FABP1; SLC27A4/SLC27A1; LPL; ACSL4 group (ACSL4, ACSL3, ACSL5, ACSL1, ACSL6, ACSBG1, ACSBG2); EHHADH; ACAA1; SCP2; ACOX3/ACOX1/ACOX2; CPT1A/CPT1B; CPT2; ACADM; ANGPTL4
- the complex of PPARD + RXRA/RXRG => FABP3; CPT1A/CPT1B; ACADL; LPL; ACOX3/ACOX1/ACOX2; ANGPTL4; ILK; PDPK1; UBB
- 9(S)-HODE/13(S)-HODE -> PPARG (phosphorylation)
- the complex of PPARG + RXRA/RXRG => SCD/SCD5; NR1H3; 118252615 [CYP27A1]; SLC27A4/SLC27A1; CD36; LPL; ACSL4 group; CPT1A/CPT1B; ANGPTL4; PLIN1/PLIN2; 118247819 [FABP4]; ADIPOQ; SORBS1; 118245899 [MMP1]; PCK1; 118257685 [AQP7]; GK

Genes:
- CPT2 (118243379): carnitine O-palmitoyltransferase 2, mitochondrial isoform X1 [K08766; EC 2.3.1.21]
- HMGCS2 (118243387): hydroxymethylglutaryl-CoA synthase, mitochondrial [K01641; EC 2.3.3.10]
- SCP2 (118243523): sterol carrier protein 2 isoform X2 [K08764; EC 2.3.1.176]
- RXRG (118243557): retinoic acid receptor RXR-gamma [K08526]
- FABP7 (118244181): fatty acid-binding protein, brain [K08756]
- ACSL4 (118245232): long-chain-fatty-acid--CoA ligase 4 isoform X1 [K01897; EC 6.2.1.3]
- GK (118245713): glycerol kinase isoform X1 [K00864; EC 2.7.1.30]
- 118245899: interstitial collagenase-like [K01388; EC 3.4.24.7]
- EHHADH (118246948): peroxisomal bifunctional enzyme [K07514; EC 4.2.1.17, 1.1.1.35, 5.3.3.8]
- ACSL3 (118247069): fatty acid CoA ligase Acsl3 [K01897; EC 6.2.1.3]
- ADIPOQ (118247137): adiponectin [K07296]
- SCD (118247762): stearoyl-CoA desaturase [K00507; EC 1.14.19.1]
- 118247819: fatty acid-binding protein 4, adipocyte [K08753]
- 118247985: fatty acid-binding protein 5, epidermal [K08754]
- ACOX2 (118248178): peroxisomal acyl-coenzyme A oxidase 2 [K10214; EC 1.17.99.3]
- ACOX3 (118248404): peroxisomal acyl-coenzyme A oxidase 3 isoform X1 [K00232; EC 1.3.3.6]
- FABP1 (118248468): fatty acid-binding protein, liver [K08750]
- ACSL5 (118248696): long-chain-fatty-acid--CoA ligase 5 [K01897; EC 6.2.1.3]
- PCK1 (118248825): phosphoenolpyruvate carboxykinase, cytosolic [GTP] isoform X1 [K01596; EC 4.1.1.32]
- CD36 (118249416): platelet glycoprotein 4 [K06259]
- FADS2 (118249734): acyl-CoA 6-desaturase isoform X1 [K10226; EC 1.14.19.3]
- NR1H3 (118249906): oxysterols receptor LXR-alpha [K08536]
- PPARA (118250112): peroxisome proliferator-activated receptor alpha [K07294]
- CPT1A (118250772): carnitine O-palmitoyltransferase 1, liver isoform isoform X1 [K08765; EC 2.3.1.21]
- FABP2 (118250936): fatty acid-binding protein, intestinal [K08751]
- 118251277: cytochrome P450 7A1 [K00489; EC 1.14.14.23]
- SCD5 (118251393): stearoyl-CoA desaturase 5 [K00507; EC 1.14.19.1]
- ACSBG1 (118251674): long-chain-fatty-acid--CoA ligase ACSBG1 isoform X1 [K15013; EC 6.2.1.3]
- ACAA1 (118251745): 3-ketoacyl-CoA thiolase, peroxisomal [K07513; EC 2.3.1.16]
- 118251836: 7-alpha-hydroxycholest-4-en-3-one 12-alpha-hydroxylase [K07431; EC 1.14.14.139]
- PLIN1 (118251982): perilipin-1 isoform X1 [K08768]
- RXRA (118252194): retinoic acid receptor RXR-alpha isoform X1 [K08524]
- SLC27A4 (118252220): long-chain fatty acid transport protein 4 [K08745; EC 6.2.1.-]
- APOA1 (118252362): apolipoprotein A-I [K08757]
- DBI (118252595): acyl-CoA-binding protein [K08762]
- 118252615: sterol 26-hydroxylase, mitochondrial [K00488; EC 1.14.15.15]
- ACSL1 (118253474): long-chain-fatty-acid--CoA ligase 1 [K01897; EC 6.2.1.3]
- PPARG (118253741): peroxisome proliferator-activated receptor gamma [K08530]
- PLIN2 (118253802): perilipin-2 isoform X1 [K17284]
- ACOX1 (118253998): peroxisomal acyl-coenzyme A oxidase 1 isoform X1 [K00232; EC 1.3.3.6]
- ME1 (118254361): NADP-dependent malic enzyme [K00029; EC 1.1.1.40]
- ACSL6 (118254948): long-chain-fatty-acid--CoA ligase 6 isoform X2 [K01897; EC 6.2.1.3]
- UBB (118255062): polyubiquitin-B isoform X1 [K08770]
- SORBS1 (118255570): LOW QUALITY PROTEIN: sorbin and SH3 domain-containing protein 1 [K06086]
- PDPK1 (118256396): 3-phosphoinositide-dependent protein kinase 1 isoform X1 [K06276; EC 2.7.11.1]
- FABP6 (118256716): gastrotropin isoform X1 [K08755]
- LPL (118256880): lipoprotein lipase isoform X1 [K01059; EC 3.1.1.34]
- FABP3 (118257313): fatty acid-binding protein, heart [K08752]
- 118257685: aquaporin-7-like [K08771]
- ACADL (118257725): long-chain specific acyl-CoA dehydrogenase, mitochondrial [K00255; EC 1.3.8.8]
- HMGCS1 (118257800): hydroxymethylglutaryl-CoA synthase, cytoplasmic [K01641; EC 2.3.3.10]
- PLTP (118258406): phospholipid transfer protein isoform X2 [K08761]
- ANGPTL4 (118258976): angiopoietin-related protein 4 [K08767]
- PPARD (118259561): peroxisome proliferator-activated receptor delta isoform X1 [K04504]
- CPT1B (118259626): carnitine O-palmitoyltransferase 1, muscle isoform isoform X1 [K19523; EC 2.3.1.21]
- ILK (118259800): integrin-linked protein kinase [K06272; EC 2.7.11.1]
- ACADM (118260507): medium-chain specific acyl-CoA dehydrogenase, mitochondrial [K00249; EC 1.3.8.7]
- ACSBG2 (118260544): long-chain-fatty-acid--CoA ligase ACSBG2 isoform X1 [K15013; EC 6.2.1.3]
- ME3 (118260821): NADP-dependent malic enzyme, mitochondrial isoform X2 [K00029; EC 1.1.1.40]
- APOA2 (118261038): apolipoprotein A-II [K08758]
- SLC27A1 (118261060): long-chain fatty acid transport protein 1 [K08745; EC 6.2.1.-]
- SLC27A6 (118261424): long-chain fatty acid transport protein 6 [K08749]
- 118261482: long-chain fatty acid transport protein 2-like [K08746; EC 6.2.1.-, 6.2.1.3]
- 118261655: long-chain fatty acid transport protein 6-like [K08749]

Compounds on the reference map, across all species:
Leukotriene B4; 13(S)-HODE; 9(S)-HODE; 8(S)-HETE; 9-cis-Retinoic acid

Related pathways:
- Fatty acid degradation; Primary bile acid biosynthesis; Glycerophospholipid metabolism; Adipocytokine signaling pathway
